# Carbon fixation in photosynthetic organisms - Desulfofarcimen acetoxidans
KEGG pathway dae00710
Organism: Desulfofarcimen acetoxidans (Prokaryotes > Bacteria > Clostridia > Desulfofarcimen)
The steps and any description are KEGG's general ones. This genome's genes are matched to them by orthology.
Class: Metabolism > Energy metabolism

Reductive pentose phosphate cycle (Calvin cycle) (module M00165, partly present):
1. CO2 + D-Ribulose 1,5-bisphosphate => 3-Phospho-D-glycerate. Reaction R00024. No gene is listed for this step.
2. 3-Phospho-D-glycerate => 3-Phospho-D-glyceroyl phosphate. ATP + 3-Phospho-D-glycerate <=> ADP + 3-Phospho-D-glyceroyl phosphate (R01512, EC 2.7.2.3). Catalysed by phosphoglycerate kinase: Dtox_3936.
3. 3-Phospho-D-glyceroyl phosphate => D-Glyceraldehyde 3-phosphate. D-Glyceraldehyde 3-phosphate + Orthophosphate + NAD+ <=> 3-Phospho-D-glyceroyl phosphate + NADH + H+ (R01061, EC 1.2.1.12). Catalysed by glyceraldehyde 3-phosphate dehydrogenase (phosphorylating): Dtox_1286, Dtox_3937.
4. D-Glyceraldehyde 3-phosphate <=> Glycerone phosphate (R01015, EC 5.3.1.1). Catalysed by triosephosphate isomerase (TIM): Dtox_3935.
5. D-Glyceraldehyde 3-phosphate + Glycerone phosphate => D-Fructose 1,6-bisphosphate. D-Fructose 1,6-bisphosphate <=> Glycerone phosphate + D-Glyceraldehyde 3-phosphate (R01068, EC 4.1.2.13). Catalysed by fructose-bisphosphate aldolase, class II: Dtox_0057.
6. D-Fructose 1,6-bisphosphate => D-Fructose 6-phosphate. D-Fructose 1,6-bisphosphate + H2O <=> D-Fructose 6-phosphate + Orthophosphate (R00762, EC 3.1.3.11). Catalysed by fructose-1,6-bisphosphatase II: Dtox_1793.
7. D-Fructose 6-phosphate + D-Glyceraldehyde 3-phosphate <=> D-Erythrose 4-phosphate + D-Xylulose 5-phosphate (R01067, EC 2.2.1.1). Catalysed by transketolase: Dtox_3967, Dtox_3968.
8. D-Erythrose 4-phosphate + Glycerone phosphate => Sedoheptulose 1,7-bisphosphate. Sedoheptulose 1,7-bisphosphate <=> Glycerone phosphate + D-Erythrose 4-phosphate (R01829, EC 4.1.2.13). Catalysed by fructose-bisphosphate aldolase, class II: Dtox_0057.
9. From the product of step 7: D-Erythrose 4-phosphate + D-Fructose 6-phosphate => Sedoheptulose 7-phosphate + D-Glyceraldehyde 3-phosphate. Sedoheptulose 7-phosphate + D-Glyceraldehyde 3-phosphate <=> D-Erythrose 4-phosphate + D-Fructose 6-phosphate (R08575, EC 2.2.1.2). Catalysed by transaldolase: Dtox_0058.
10. From the product of step 8: Sedoheptulose 1,7-bisphosphate => Sedoheptulose 7-phosphate. Reaction R01845. No gene is listed for this step.
11. Sedoheptulose 7-phosphate + D-Glyceraldehyde 3-phosphate <=> D-Ribose 5-phosphate + D-Xylulose 5-phosphate (R01641, EC 2.2.1.1). Catalysed by transketolase: Dtox_3967, Dtox_3968.
12. D-Ribose 5-phosphate <=> D-Ribulose 5-phosphate (R01056, EC 5.3.1.6). Catalysed by ribose 5-phosphate isomerase B: Dtox_4178.
13. From the product of step 11: D-Xylulose 5-phosphate => D-Ribulose 5-phosphate. D-Ribulose 5-phosphate <=> D-Xylulose 5-phosphate (R01529, EC 5.1.3.1). Catalysed by ribulose-phosphate 3-epimerase: Dtox_2302.
14. D-Ribulose 5-phosphate => D-Ribulose 1,5-bisphosphate. Reaction R01523. No gene is listed for this step.

Further reactions:
- Pyruvate => Phosphoenolpyruvate. ATP + Pyruvate + Orthophosphate <=> AMP + Phosphoenolpyruvate + Diphosphate (R00206, EC 2.7.9.1). Catalysed by pyruvate, orthophosphate dikinase: Dtox_3044.
